Organism: Sylvia borin. Proteins placed by automatic annotation (unreviewed entries).

Sub-pathway: thiamine diphosphate from thiamine
Step 1 of 1. Genes: Tpk1 (SYLBOR_R06966, A0A7L1FWI5)
  thiamine + UTP = thiamine diphosphate + UMP + H(+) [RHEA:79423]

Pathway: thiamine diphosphate biosynthesis (cofactor biosynthesis) in Sylvia borin.
